Carbohydrate-active enzymes of one genome, by CAZy family (locus or protein name [GenBank protein]).
Glycoside Hydrolases (GH) in 713 proteins; GlycosylTransferases (GT) in 820 proteins; Polysaccharide Lyases (PL) in 69 proteins; Carbohydrate Esterases (CE) in 146 proteins; Auxiliary Activitys (AA) in 61 proteins; Carbohydrate-Binding Modules (CBM) in 174 proteins

GH152
  BOLC1T00287H [VDD47898.1]
  BOLC1T00015H [VDD47626.1]
  BOLC6T40190H [VDD64737.1]
  BOLC6T39940H (fragment) [VDD64487.1]
  BOLC6T38249H [VDD62796.1]
  BOLC1T01179H [VDD48790.1]
  BOLC1T01706H [VDD49317.1]
  BOLC6T39939H [VDD64486.1]
  BOLC8T49560H (fragment) [VDD56331.1]
  BOLC6T39941H (fragment) [VDD64488.1]
  BOLC1T01872H [VDD49483.1]
  BOLC6T36341H (fragment) [VDD60888.1]
  BOLC8T51827H [VDD58598.1]
  BOLC6T39812H [VDD64359.1]
  BOLC6T40014H [VDD64561.1]
  BOLC8T51828H (fragment) [VDD58599.1]
  BOLC8T49559H (fragment) [VDD56330.1]
  BOLC6T38408H [VDD62955.1]
  BOLC8T49564H (fragment) [VDD56335.1]
  BOLC7T45460H [VDD39900.1]
  BOLC5T30477H [VDD42930.1]
  BOLC7T45835H [VDD40275.1]
  BOLC5T30475H [VDD42928.1]
  BOLC9T58990H [VDD33667.1]
  BOLC7T40919H (fragment) [VDD35359.1]
  BOLC9T60169H [VDD34846.1]
  BOLC3T12645H [VDC84985.1]
  BOLC4T27324H [VDD13780.1]
  BOLC2T11124H [VDD25800.1]
  BOLC2T09337H [VDD23223.1]
  BOLC3T15868H [VDC91492.1]
  BOLC2T10177H [VDD24466.1]
  BOLC4T26241H [VDD11623.1]
  BOLC3T19537H [VDC97436.1]
  BOLC4T26076H [VDD11288.1]
  BOLC4T28558H [VDD16241.1]
  BOLC3T20357H [VDC99074.1]
  BOLC2T09258H [VDD23092.1]
  BOLC4T23742H [VDD07901.1]
  BOLC2T09514H [VDD23501.1]
GH152+GH152
  BOLC5T30349H [VDD42802.1]
GH188
  BOLC7T45378H [VDD39818.1]
GHnc
  BOLC3T16157H [VDC92076.1]
GHnc+CBM43
  BOLC2T12510H (fragment) [VDD27530.1]
GHnc+GT64
  BOLC2T06153H [VDD18297.1]
GT1
  glucosyltransferase [ACB59204.1]
  BOLC8T47972H (fragment) [VDD54743.1]
  BOLC1T00456H [VDD48067.1]
  BOLC1T02689H [VDD50300.1]
  BOLC8T51570H [VDD58341.1]
  BOLC1T02532H [VDD50143.1]
  BOLC8T49718H [VDD56489.1]
  BOLC8T47005H [VDD53776.1]
  BOLC8T49789H [VDD56560.1]
  BOLC1T04200H [VDD51811.1]
  BOLC6T35756H [VDD60303.1]
  BOLC5T34342H [VDD46795.1]
  BOLC1T02687H [VDD50298.1]
  BOLC1T00455H [VDD48066.1]
  BOLC1T03168H (fragment) [VDD50779.1]
  BOLC8T51569H [VDD58340.1]
  BOLC6T38491H [VDD63038.1]
  BOLC1T04118H (fragment) [VDD51729.1]
  BOLC1T03257H [VDD50868.1]
  BOLC8T48098H [VDD54869.1]
  BOLC5T35109H [VDD47562.1]
  BOLC6T35757H [VDD60304.1]
  BOLC8T50446H [VDD57217.1]
  BOLC1T03701H [VDD51312.1]
  BOLC1T00454H [VDD48065.1]
  BOLC8T50725H [VDD57496.1]
  BOLC1T02688H [VDD50299.1]
  BOLC1T03258H [VDD50869.1]
  BOLC8T52673H [VDD59444.1]
  BOLC1T02716H [VDD50327.1]
  BOLC1T00222H (fragment) [VDD47833.1]
  BOLC8T49005H [VDD55776.1]
  BOLC8T52602H [VDD59373.1]
  BOLC1T02690H (fragment) [VDD50301.1]
  BOLC6T37485H [VDD62032.1]
  BOLC1T04217H [VDD51828.1]
  BOLC1T04156H [VDD51767.1]
  BOLC1T02902H [VDD50513.1]
  BOLC1T04194H [VDD51805.1]
  BOLC8T51451H [VDD58222.1]
  BOLC8T51803H [VDD58574.1]
  BOLC1T02678H [VDD50289.1]
  BOLC5T34684H [VDD47137.1]
  BOLC8T50448H [VDD57219.1]
  BOLC1T05574H [VDD53185.1]
  BOLC9T59858H (fragment) [VDD34535.1]
  BOLC7T42666H [VDD37106.1]
  BOLC5T30840H (fragment) [VDD43293.1]
  BOLC5T29183H [VDD41636.1]
  BOLC7T45227H (fragment) [VDD39667.1]
  BOLC7T45244H [VDD39684.1]
  BOLC5T32899H [VDD45352.1]
  BOLC5T32924H [VDD45377.1]
  BOLC5T29167H (fragment) [VDD41620.1]
  BOLC5T29303H [VDD41756.1]
  BOLC9T59856H [VDD34533.1]
  BOLC5T32902H [VDD45355.1]
  BOLC7T41742H (fragment) [VDD36182.1]
  BOLC9T54389H (fragment) [VDD29066.1]
  BOLC5T32854H [VDD45307.1]
  BOLC9T59857H [VDD34534.1]
  BOLC7T43043H [VDD37483.1]
  BOLC5T29168H (fragment) [VDD41621.1]
  BOLC5T32901H (fragment) [VDD45354.1]
  BOLC7T41744H (fragment) [VDD36184.1]
  BOLC5T28847H (fragment) [VDD41300.1]
  BOLC9T56424H [VDD31101.1]
  BOLC7T45241H [VDD39681.1]
  BOLC5T32652H (fragment) [VDD45105.1]
  BOLC5T30828H (fragment) [VDD43281.1]
  BOLC9T59853H [VDD34530.1]
  BOLC5T29304H [VDD41757.1]
  BOLC7T45849H (fragment) [VDD40289.1]
  BOLC9T59072H [VDD33749.1]
  BOLC5T33729H [VDD46182.1]
  BOLC7T41252H [VDD35692.1]
  BOLC9T57287H [VDD31964.1]
  BOLC5T30844H [VDD43297.1]
  BOLC7T45104H [VDD39544.1]
  BOLC5T29169H [VDD41622.1]
  BOLC9T59855H [VDD34532.1]
  BOLC5T30790H (fragment) [VDD43243.1]
  BOLC9T59265H [VDD33942.1]
  BOLC9T59860H [VDD34537.1]
  BOLC5T30789H (fragment) [VDD43242.1]
  BOLC9T54059H [VDD28736.1]
  BOLC7T45459H [VDD39899.1]
  BOLC5T30841H (fragment) [VDD43294.1]
  BOLC5T30843H [VDD43296.1]
  BOLC7T45105H [VDD39545.1]
  BOLC9T53018H [VDD27695.1]
  BOLC7T40817H (fragment) [VDD35257.1]
  BOLC7T40816H (fragment) [VDD35256.1]
  BOLC5T32894H [VDD45347.1]
  BOLC7T42667H [VDD37107.1]
  BOLC5T32545H [VDD44998.1]
  BOLC9T59859H (fragment) [VDD34536.1]
  BOLC5T32898H [VDD45351.1]
  BOLC9T53958H [VDD28635.1]
  BOLC9T59852H (fragment) [VDD34529.1]
  BOLC3T15271H [VDC90295.1]
  BOLC3T14148H [VDC88049.1]
  BOLC3T14769H [VDC89289.1]
  BOLC3T15274H [VDC90301.1]
  BOLC3T14151H [VDC88055.1]
  BOLC3T12707H (fragment) [VDC85111.1]
  BOLC3T14159H [VDC88071.1]
  BOLC3T14475H [VDC88702.1]
  BOLC3T14768H [VDC89287.1]
  BOLC3T15273H [VDC90299.1]
  BOLC3T14359H [VDC88470.1]
  BOLC3T14767H [VDC89285.1]
  BOLC3T12835H [VDC85394.1]
  BOLC3T14150H (fragment) [VDC88053.1]
  BOLC3T13282H [VDC86305.1]
  BOLC3T13809H [VDC87365.1]
  BOLC3T14149H [VDC88051.1]
  BOLC3T12836H (fragment) [VDC85396.1]
  BOLC3T15467H [VDC90687.1]
  BOLC3T17482H [VDC94140.1]
  BOLC4T27281H [VDD13694.1]
  BOLC2T12064H [VDD27054.1]
  BOLC2T11245H (fragment) [VDD25946.1]
  BOLC4T27012H (fragment) [VDD13160.1]
  BOLC4T28038H [VDD15202.1]
  BOLC2T07340H [VDD20667.1]
  BOLC4T22779H [VDD05969.1]
  BOLC3T20890H [VDD00139.1]
  BOLC3T16159H (fragment) [VDC92080.1]
  BOLC2T09831H (fragment) [VDD23922.1]
  BOLC4T28037H [VDD15200.1]
  BOLC3T17481H [VDC94139.1]
  BOLC4T23634H (fragment) [VDD07686.1]
  BOLC3T19361H (fragment) [VDC97080.1]
  BOLC2T07903H [VDD21639.1]
  BOLC4T27616H (fragment) [VDD14368.1]
  BOLC3T18034H [VDC94692.1]
  BOLC4T23572H [VDD07563.1]
  BOLC3T18191H (fragment) [VDC94849.1]
  BOLC4T27014H [VDD13163.1]
  BOLC4T27617H [VDD14370.1]
  BOLC3T20891H [VDD00141.1]
  BOLC2T09846H [VDD23940.1]
  BOLC4T27007H (fragment) [VDD13149.1]
  BOLC4T27004H (fragment) [VDD13143.1]
  BOLC4T27612H [VDD14360.1]
  BOLC3T20892H [VDD00143.1]
  BOLC4T27248H [VDD13627.1]
  BOLC4T23346H [VDD07109.1]
  BOLC4T22747H [VDD05905.1]
GT1
  BOLC4T25547H [VDD10225.1]
  BOLC2T06788H [VDD19568.1]
  BOLC4T27005H (fragment) [VDD13145.1]
  BOLC2T07058H (fragment) [VDD20102.1]
  BOLC4T22108H [VDD04634.1]
  BOLC4T22743H [VDD05897.1]
  BOLC4T22107H [VDD04632.1]
  BOLC3T21251H [VDD00865.1]
  BOLC4T27819H [VDD14774.1]
  BOLC2T07902H [VDD21638.1]
  BOLC4T27611H [VDD14357.1]
  BOLC3T17930H [VDC94588.1]
  BOLC4T22781H (fragment) [VDD05973.1]
  BOLC4T23632H (fragment) [VDD07682.1]
  BOLC3T16529H [VDC92826.1]
  BOLC4T26824H [VDD12787.1]
  BOLC2T09565H [VDD23603.1]
  BOLC3T21316H [VDD00995.1]
  BOLC4T27010H (fragment) [VDD13155.1]
  BOLC4T27280H (fragment) [VDD13692.1]
  BOLC4T22727H (fragment) [VDD05864.1]
  BOLC4T23635H [VDD07688.1]
  BOLC3T19355H [VDC97068.1]
  BOLC2T09848H [VDD23942.1]
  BOLC3T15573H [VDC90901.1]
  BOLC3T17486H [VDC94144.1]
GT2
  BOLC1T00724H [VDD48335.1]
  BOLC8T51486H [VDD58257.1]
  BOLC6T37521H (fragment) [VDD62068.1]
  BOLC6T36161H (fragment) [VDD60708.1]
  BOLC5T35045H [VDD47498.1]
  BOLC1T01846H [VDD49457.1]
  BOLC8T47710H (fragment) [VDD54481.1]
  BOLC1T00007H [VDD47618.1]
  BOLC6T36825H [VDD61372.1]
  BOLC1T01847H [VDD49458.1]
  BOLC1T00051H [VDD47662.1]
  BOLC8T50753H [VDD57524.1]
  BOLC6T36824H [VDD61371.1]
  BOLC8T47712H (fragment) [VDD54483.1]
  BOLC1T05852H [VDD53463.1]
  BOLC5T34383H [VDD46836.1]
  BOLC5T30976H [VDD43429.1]
  BOLC7T44245H [VDD38685.1]
  BOLC7T45500H [VDD39940.1]
  BOLC9T58851H [VDD33528.1]
  BOLC5T30614H [VDD43067.1]
  BOLC7T45330H [VDD39770.1]
  BOLC9T58263H [VDD32940.1]
  BOLC7T41422H (fragment) [VDD35862.1]
  BOLC7T42527H (fragment) [VDD36967.1]
  BOLC2T12420H [VDD27423.1]
  BOLC5T32650H [VDD45103.1]
  BOLC9T58923H [VDD33600.1]
  BOLC5T28922H [VDD41375.1]
  BOLC7T46326H [VDD40766.1]
  BOLC7T43194H [VDD37634.1]
  BOLC9T53306H [VDD27983.1]
  BOLC9T56679H (fragment) [VDD31356.1]
  BOLC9T60052H [VDD34729.1]
  BOLC7T45822H [VDD40262.1]
  BOLC9T53912H [VDD28589.1]
  BOLC7T42835H [VDD37275.1]
  BOLC7T46798H [VDD41238.1]
  BOLC7T46361H [VDD40801.1]
  BOLC3T12806H [VDC85312.1]
  BOLC3T13380H [VDC86503.1]
  BOLC3T12725H [VDC85148.1]
  BOLC3T13009H [VDC85757.1]
  BOLC3T15010H [VDC89773.1]
  BOLC3T13464H [VDC86673.1]
  BOLC3T14688H [VDC89130.1]
  BOLC4T27867H (fragment) [VDD14875.1]
  BOLC4T24777H (fragment) [VDD09326.1]
  BOLC4T27684H [VDD14501.1]
  BOLC4T27680H [VDD14493.1]
  BOLC2T06782H [VDD19558.1]
  BOLC2T10502H (fragment) [VDD24969.1]
  BOLC4T22416H [VDD05256.1]
  BOLC2T11529H [VDD26360.1]
  BOLC3T21097H (fragment) [VDD00555.1]
  BOLC3T16548H [VDC92864.1]
  BOLC4T23187H [VDD06792.1]
  BOLC4T27939H [VDD15011.1]
  BOLC2T06813H (fragment) [VDD19616.1]
  BOLC3T15690H [VDC91138.1]
  BOLC4T27679H [VDD14491.1]
  BOLC3T21624H [VDD01615.1]
  BOLC2T07189H [VDD20364.1]
  BOLC3T18403H [VDC95138.1]
  BOLC4T27936H [VDD15005.1]
  BOLC4T27739H [VDD14609.1]
  BOLC4T27685H [VDD14503.1]
  BOLC2T11161H (fragment) [VDD25839.1]
  BOLC2T06189H [VDD18370.1]
  BOLC4T25825H (fragment) [VDD10788.1]
GT4
  sucrose synthase (BoSS) (fragment) [BAD98149.1]
  BOLC6T39795H [VDD64342.1]
  BOLC1T01319H [VDD48930.1]
  BOLC6T40287H [VDD64834.1]
  BOLC6T38545H [VDD63092.1]
  BOLC5T34288H [VDD46741.1]
  BOLC1T05373H [VDD52984.1]
  BOLC6T36577H [VDD61124.1]
  BOLC6T38519H [VDD63066.1]
  BOLC6T38543H (fragment) [VDD63090.1]
  BOLC6T36971H [VDD61518.1]
  BOLC7T44498H [VDD38938.1]
  BOLC5T29089H [VDD41542.1]
  BOLC9T58459H [VDD33136.1]
  BOLC5T33797H [VDD46250.1]
  BOLC9T60146H [VDD34823.1]
  BOLC9T53115H [VDD27792.1]
  BOLC9T58398H [VDD33075.1]
  BOLC9T52981H [VDD27658.1]
  BOLC7T44783H [VDD39223.1]
  BOLC5T30522H [VDD42975.1]
  BOLC9T60189H (fragment) [VDD34866.1]
  BOLC7T45541H [VDD39981.1]
  BOLC3T12621H [VDC84934.1]
  BOLC3T15065H (fragment) [VDC89881.1]
  BOLC3T13071H [VDC85882.1]
  BOLC2T07032H [VDD20051.1]
  BOLC4T22343H [VDD05108.1]
  BOLC2T07369H [VDD20722.1]
  BOLC2T06047H (fragment) [VDD18087.1]
  BOLC2T10288H [VDD24662.1]
GT5
  BOLC8T48555H [VDD55326.1]
  BOLC5T35123H [VDD47576.1]
  BOLC1T05933H [VDD53544.1]
  BOLC5T30752H (fragment) [VDD43205.1]
  BOLC5T32547H [VDD45000.1]
  BOLC7T44873H [VDD39313.1]
  BOLC5T30749H (fragment) [VDD43202.1]
  BOLC3T18261H [VDC94919.1]
GT8
  BOLC1T03661H (fragment) [VDD51272.1]
  BOLC8T51490H [VDD58261.1]
  BOLC1T05910H [VDD53521.1]
  BOLC8T52499H [VDD59270.1]
  BOLC5T34251H (fragment) [VDD46704.1]
  BOLC5T35112H [VDD47565.1]
  BOLC6T38004H [VDD62551.1]
  BOLC8T47241H (fragment) [VDD54012.1]
  BOLC8T52750H [VDD59521.1]
  BOLC1T05604H (fragment) [VDD53215.1]
  BOLC8T49557H [VDD56328.1]
  BOLC1T05634H [VDD53245.1]
  BOLC1T03660H (fragment) [VDD51271.1]
  BOLC6T39472H [VDD64019.1]
  BOLC6T36475H (fragment) [VDD61022.1]
  BOLC6T37737H [VDD62284.1]
  BOLC8T51011H [VDD57782.1]
  BOLC6T36550H (fragment) [VDD61097.1]
  BOLC8T49725H [VDD56496.1]
  BOLC1T05753H [VDD53364.1]
  BOLC1T00512H [VDD48123.1]
  BOLC8T49498H (fragment) [VDD56269.1]
  BOLC6T37459H (fragment) [VDD62006.1]
  BOLC8T51177H [VDD57948.1]
  BOLC8T52487H [VDD59258.1]
  BOLC8T49497H [VDD56268.1]
  BOLC1T02554H [VDD50165.1]
  BOLC8T48655H [VDD55426.1]
  BOLC8T51322H [VDD58093.1]
  BOLC8T52833H [VDD59604.1]
  BOLC5T34754H [VDD47207.1]
  BOLC1T04519H [VDD52130.1]
  BOLC6T37306H (fragment) [VDD61853.1]
  BOLC5T30385H [VDD42838.1]
  BOLC9T53310H [VDD27987.1]
  BOLC7T41215H [VDD35655.1]
  BOLC9T55305H [VDD29982.1]
  BOLC5T29267H [VDD41720.1]
  BOLC7T41458H (fragment) [VDD35898.1]
  BOLC5T30473H [VDD42926.1]
  BOLC9T55090H (fragment) [VDD29767.1]
  BOLC7T42788H (fragment) [VDD37228.1]
  BOLC9T55089H [VDD29766.1]
  BOLC7T45108H [VDD39548.1]
  BOLC7T41557H [VDD35997.1]
  BOLC9T57384H [VDD32061.1]
  BOLC5T30731H [VDD43184.1]
  BOLC7T42524H [VDD36964.1]
  BOLC9T59007H [VDD33684.1]
  BOLC5T31735H (fragment) [VDD44188.1]
  BOLC7T44247H [VDD38687.1]
  BOLC5T29756H (fragment) [VDD42209.1]
  BOLC9T55344H [VDD30021.1]
  BOLC9T56944H (fragment) [VDD31621.1]
  BOLC7T46791H [VDD41231.1]
  BOLC3T14935H [VDC89623.1]
  BOLC3T14105H (fragment) [VDC87963.1]
  BOLC3T13312H [VDC86365.1]
  BOLC3T13517H [VDC86780.1]
  BOLC4T22481H [VDD05387.1]
  BOLC3T16247H [VDC92254.1]
  BOLC4T27944H [VDD15021.1]
  BOLC3T17732H [VDC94390.1]
  BOLC2T07779H [VDD21515.1]
  BOLC4T25710H (fragment) [VDD10557.1]
  BOLC4T21799H [VDD04016.1]
  BOLC3T16088H [VDC91935.1]
  BOLC3T16486H [VDC92737.1]
  BOLC2T06899H [VDD19786.1]
  BOLC4T26948H (fragment) [VDD13035.1]
  BOLC2T06704H [VDD19401.1]
  BOLC3T15767H (fragment) [VDC91293.1]
  BOLC2T09892H [VDD24025.1]
  BOLC4T22874H [VDD06157.1]
  BOLC4T27470H [VDD14073.1]
  BOLC4T23738H (fragment) [VDD07893.1]
  BOLC4T21708H (fragment) [VDD03834.1]
  BOLC3T20968H (fragment) [VDD00296.1]
  BOLC4T22587H (fragment) [VDD05598.1]
  BOLC4T28181H [VDD15483.1]
  BOLC4T24709H [VDD09258.1]
  BOLC3T19536H (fragment) [VDC97434.1]
  BOLC3T16267H [VDC92295.1]
  BOLC4T28747H [VDD16530.1]
GT8+GT8
  BOLC8T48879H [VDD55650.1]
GT10
  BOLC6T35578H [VDD60125.1]
  BOLC8T47184H [VDD53955.1]
  BOLC6T39662H [VDD64209.1]
  BOLC5T33305H [VDD45758.1]
GT13
  BOLC7T46794H [VDD41234.1]
GT14
  BOLC1T03895H [VDD51506.1]
  BOLC6T35958H [VDD60505.1]
  BOLC1T04879H [VDD52490.1]
  BOLC6T39575H [VDD64122.1]
  BOLC1T05815H [VDD53426.1]
  BOLC1T02313H [VDD49924.1]
  BOLC6T38702H [VDD63249.1]
  BOLC8T48707H [VDD55478.1]
  BOLC6T37090H [VDD61637.1]
  BOLC7T46029H [VDD40469.1]
  BOLC9T54835H (fragment) [VDD29512.1]
  BOLC5T33876H [VDD46329.1]
  BOLC7T46035H (fragment) [VDD40475.1]
  BOLC5T32072H (fragment) [VDD44525.1]
  BOLC3T21429H (fragment) [VDD01222.1]
  BOLC4T26233H [VDD11607.1]
  BOLC2T08903H [VDD22732.1]
  BOLC3T15996H [VDC91751.1]
  BOLC4T22636H [VDD05698.1]
  BOLC3T21430H [VDD01224.1]
  BOLC2T06678H [VDD19350.1]
GT16
  BOLC3T17819H [VDC94477.1]
GT17
  BOLC6T38912H [VDD63459.1]
  BOLC5T29776H [VDD42229.1]
  BOLC9T59107H [VDD33784.1]
  BOLC7T44183H [VDD38623.1]
  BOLC9T54123H [VDD28800.1]
  BOLC3T13266H [VDC86276.1]
  BOLC2T06638H (fragment) [VDD19269.1]
  BOLC2T06632H [VDD19258.1]
  BOLC2T06623H [VDD19240.1]
GT19
  BOLC7T41459H [VDD35899.1]
GT20
  40.t00052 [ABD65165.1]
  23.t00017 (fragment) [ABD65612.1]
  BOLC6T38895H [VDD63442.1]
  BOLC8T47051H [VDD53822.1]
  BOLC1T03642H [VDD51253.1]
  BOLC8T49860H [VDD56631.1]
  BOLC6T40267H [VDD64814.1]
  BOLC5T30235H [VDD42688.1]
  BOLC5T30238H (fragment) [VDD42691.1]
  BOLC7T46033H [VDD40473.1]
  BOLC5T29239H [VDD41692.1]
  BOLC9T54317H [VDD28994.1]
  BOLC2T10389H (fragment) [VDD24855.1]
  BOLC2T08808H [VDD22630.1]
  BOLC4T24143H [VDD08692.1]
  BOLC4T26197H (fragment) [VDD11534.1]
  BOLC2T09579H [VDD23618.1]
GT21
  BOLC8T51799H [VDD58570.1]
  BOLC7T40584H [VDD35024.1]
  BOLC9T54402H [VDD29079.1]
GT22
  BOLC8T52928H (fragment) [VDD59699.1]
  BOLC8T49386H [VDD56157.1]
  BOLC5T28793H [VDD41246.1]
  BOLC5T30227H [VDD42680.1]
  BOLC2T06667H [VDD19328.1]
GT24
  BOLC6T39589H [VDD64136.1]
  BOLC6T38695H (fragment) [VDD63242.1]
GT28
  BOLC6T39824H [VDD64371.1]
  BOLC1T00709H [VDD48320.1]
  BOLC9T54117H [VDD28794.1]
  BOLC7T46335H [VDD40775.1]
  BOLC2T07040H [VDD20067.1]
GT29
  BOLC8T52517H (fragment) [VDD59288.1]
  BOLC1T03078H [VDD50689.1]
  BOLC5T29393H [VDD41846.1]
  BOLC5T29436H (fragment) [VDD41889.1]
  BOLC3T18851H [VDC96045.1]
GT30
  BOLC9T60051H [VDD34728.1]
  BOLC3T12726H (fragment) [VDC85150.1]
GT31
  BOLC1T01747H [VDD49358.1]
  BOLC1T02718H [VDD50329.1]
  BOLC6T40197H [VDD64744.1]
  BOLC8T48682H [VDD55453.1]
  BOLC6T36424H [VDD60971.1]
  BOLC1T05316H [VDD52927.1]
  BOLC8T52710H [VDD59481.1]
  BOLC8T49890H [VDD56661.1]
  BOLC6T36510H (fragment) [VDD61057.1]
  BOLC1T00679H [VDD48290.1]
  BOLC6T36647H [VDD61194.1]
  BOLC8T49768H [VDD56539.1]
  BOLC6T38427H [VDD62974.1]
  BOLC1T05620H [VDD53231.1]
  BOLC5T34337H [VDD46790.1]
  BOLC6T39919H [VDD64466.1]
  BOLC6T37178H (fragment) [VDD61725.1]
  BOLC6T36511H (fragment) [VDD61058.1]
  BOLC8T46986H [VDD53757.1]
  BOLC8T46985H [VDD53756.1]
  BOLC8T51441H [VDD58212.1]
  BOLC1T01447H [VDD49058.1]
  BOLC5T31970H [VDD44423.1]
  BOLC7T42710H [VDD37150.1]
  BOLC5T29131H [VDD41584.1]
  BOLC9T59273H [VDD33950.1]
  BOLC9T59278H (fragment) [VDD33955.1]
  BOLC9T59276H [VDD33953.1]
  BOLC5T32534H [VDD44987.1]
  BOLC5T29130H (fragment) [VDD41583.1]
  BOLC9T57192H (fragment) [VDD31869.1]
  BOLC9T59274H [VDD33951.1]
  BOLC9T56366H [VDD31043.1]
  BOLC9T59277H [VDD33954.1]
  BOLC5T31086H [VDD43539.1]
  BOLC5T28836H [VDD41289.1]
  BOLC9T52960H [VDD27637.1]
  BOLC5T30801H [VDD43254.1]
  BOLC7T45774H [VDD40214.1]
  BOLC5T29354H (fragment) [VDD41807.1]
  BOLC7T42516H [VDD36956.1]
  BOLC5T29119H [VDD41572.1]
  BOLC7T45226H [VDD39666.1]
  BOLC7T42479H [VDD36919.1]
  BOLC9T57785H [VDD32462.1]
  BOLC5T33908H [VDD46361.1]
  BOLC3T13165H [VDC86077.1]
  BOLC3T13937H [VDC87627.1]
  BOLC4T22621H [VDD05667.1]
  BOLC4T27124H [VDD13380.1]
  BOLC3T19507H [VDC97375.1]
  BOLC3T17005H [VDC93663.1]
  BOLC2T09806H [VDD23897.1]
  BOLC3T18674H [VDC95687.1]
  BOLC2T07985H (fragment) [VDD21721.1]
  BOLC4T23273H [VDD06963.1]
  BOLC4T26439H [VDD12018.1]
  BOLC3T16749H [VDC93264.1]
GT32
  BOLC5T34540H [VDD46993.1]
  BOLC1T05153H [VDD52764.1]
  BOLC1T05479H [VDD53090.1]
  BOLC9T54994H (fragment) [VDD29671.1]
  BOLC9T60193H [VDD34870.1]
  BOLC4T22558H [VDD05541.1]
GT33
  BOLC8T51983H [VDD58754.1]
  BOLC5T30202H [VDD42655.1]
GT34
  BOLC6T38455H [VDD63002.1]
  BOLC8T51590H [VDD58361.1]
  BOLC8T51329H [VDD58100.1]
  BOLC6T39883H [VDD64430.1]
  BOLC9T59651H [VDD34328.1]
  BOLC7T46672H [VDD41112.1]
  BOLC9T53134H [VDD27811.1]
  BOLC5T30396H [VDD42849.1]
  BOLC2T09215H (fragment) [VDD23049.1]
  BOLC2T09214H (fragment) [VDD23048.1]
  BOLC3T16071H [VDC91901.1]
  BOLC2T09947H [VDD24134.1]
  BOLC4T24582H [VDD09131.1]
GT35
  BOLC6T39295H (fragment) [VDD63842.1]
  BOLC7T44343H [VDD38783.1]
  BOLC2T11609H [VDD26476.1]
  BOLC3T19401H [VDC97160.1]
GT37
  BOLC8T49276H (fragment) [VDD56047.1]
  BOLC8T52154H [VDD58925.1]
  BOLC8T49280H [VDD56051.1]
  BOLC6T38453H [VDD63000.1]
  BOLC8T52155H [VDD58926.1]
  BOLC8T49275H (fragment) [VDD56046.1]
  BOLC8T52156H [VDD58927.1]
  BOLC8T49274H (fragment) [VDD56045.1]
  BOLC7T43885H [VDD38325.1]
  BOLC5T29941H [VDD42394.1]
  BOLC5T29940H [VDD42393.1]
  BOLC7T41258H [VDD35698.1]
  BOLC7T43884H [VDD38324.1]
  BOLC5T29939H [VDD42392.1]
  BOLC9T55969H (fragment) [VDD30646.1]
  BOLC5T29945H (fragment) [VDD42398.1]
GT37+GT37
  BOLC8T49273H [VDD56044.1]
GT41
  BOLC5T34308H [VDD46761.1]
  BOLC1T05759H [VDD53370.1]
  BOLC3T16760H [VDC93286.1]
GT43
  BOLC1T00183H [VDD47794.1]
  BOLC7T42273H [VDD36713.1]
  BOLC7T42967H [VDD37407.1]
  BOLC3T19691H [VDC97744.1]
  BOLC4T28066H (fragment) [VDD15257.1]
  BOLC3T21422H (fragment) [VDD01208.1]
  BOLC4T22679H [VDD05786.1]
  BOLC3T20205H [VDC98775.1]
GT47
  BOLC1T05819H (fragment) [VDD53430.1]
  BOLC1T02529H [VDD50140.1]
  BOLC6T38961H [VDD63508.1]
  BOLC5T34989H [VDD47442.1]
  BOLC8T49724H [VDD56495.1]
  BOLC6T37160H [VDD61707.1]
  BOLC8T48080H [VDD54851.1]
  BOLC8T50921H [VDD57692.1]
  BOLC1T05541H [VDD53152.1]
  BOLC8T47869H [VDD54640.1]
  BOLC6T36301H [VDD60848.1]
  BOLC6T38433H [VDD62980.1]
  BOLC1T00115H [VDD47726.1]
  BOLC6T39274H [VDD63821.1]
  BOLC8T48062H [VDD54833.1]
  BOLC8T51676H [VDD58447.1]
  BOLC1T01628H [VDD49239.1]
  BOLC6T38935H (fragment) [VDD63482.1]
  BOLC6T38074H (fragment) [VDD62621.1]
  BOLC7T40513H [VDD34953.1]
  BOLC9T60046H [VDD34723.1]
  BOLC9T59395H [VDD34072.1]
  BOLC9T58463H [VDD33140.1]
  BOLC9T54432H [VDD29109.1]
  BOLC9T53589H [VDD28266.1]
  BOLC9T59350H [VDD34027.1]
  BOLC7T44782H [VDD39222.1]
  BOLC7T40980H (fragment) [VDD35420.1]
  BOLC9T54775H [VDD29452.1]
  BOLC9T58516H [VDD33193.1]
  BOLC9T58240H [VDD32917.1]
  BOLC7T42279H [VDD36719.1]
  BOLC7T44739H [VDD39179.1]
  BOLC5T30730H [VDD43183.1]
  BOLC9T58852H (fragment) [VDD33529.1]
  BOLC3T14486H [VDC88724.1]
  BOLC3T14664H [VDC89083.1]
  BOLC3T13428H [VDC86599.1]
  BOLC3T12728H [VDC85154.1]
  BOLC3T13625H [VDC86997.1]
  BOLC3T14518H [VDC88788.1]
  BOLC3T13730H [VDC87208.1]
  BOLC4T24481H (fragment) [VDD09030.1]
  BOLC3T19253H [VDC96864.1]
  BOLC4T27707H [VDD14549.1]
  BOLC4T23713H [VDD07843.1]
  BOLC4T25975H [VDD11086.1]
  BOLC2T08445H [VDD22181.1]
  BOLC4T23310H [VDD07037.1]
  BOLC2T06445H [VDD18884.1]
  BOLC3T18724H [VDC95787.1]
  BOLC4T23238H [VDD06894.1]
  BOLC3T18780H [VDC95901.1]
  BOLC4T22964H [VDD06344.1]
  BOLC4T27344H [VDD13820.1]
  BOLC4T27252H [VDD13635.1]
  BOLC4T23843H [VDD08104.1]
  BOLC3T20125H [VDC98614.1]
  BOLC3T20999H [VDD00357.1]
  BOLC4T27636H (fragment) [VDD14405.1]
  BOLC2T06780H [VDD19554.1]
  BOLC3T19670H [VDC97703.1]

The entry described above is Brassica oleracea (part 2 of 3).